Gluconeogenesis in Moorella mulderi DSM 14980

Class: Carbohydrate biosynthesis. Proteins placed by automatic annotation (unreviewed entries).

Member: fructose-bisphosphatase (EC 3.1.3.11); fructose-bisphosphate aldolase (EC 4.1.2.13). Genes: fbp (MOMUL_01710, A0A151B0X3)
  beta-D-fructose 1,6-bisphosphate + H2O = beta-D-fructose 6-phosphate + phosphate [RHEA:11064]
  beta-D-fructose 1,6-bisphosphate = D-glyceraldehyde 3-phosphate + dihydroxyacetone phosphate [RHEA:14729]
Member: triose-phosphate isomerase (EC 5.3.1.1). Genes: tpiA (MOMUL_22590, A0A151AVE6)
  D-glyceraldehyde 3-phosphate = dihydroxyacetone phosphate [RHEA:18585]
Member: phosphoenolpyruvate carboxykinase (ATP) (EC 4.1.1.49). Genes: pckA (MOMUL_25450, A0A151AU15)
  oxaloacetate + ATP = phosphoenolpyruvate + ADP + CO2 [RHEA:18617]
